Organism: Cohnella lupini. Proteins placed by automatic annotation (unreviewed entries).

Sub-pathway: heme O from protoheme
Step 1 of 1: heme o synthase (EC 2.5.1.141). Genes: ctaB (DFP95_111130, A0A3D9I7S2)
  heme b + (2E,6E)-farnesyl diphosphate + H2O = Fe(II)-heme o + diphosphate [RHEA:28070]

Pathway: heme O biosynthesis (porphyrin-containing compound metabolism) in Cohnella lupini.
